A KEGG organism pathway
Organism: Amygdalobacter indicium (Prokaryotes > Bacteria > Clostridia > Amygdalobacter)
Projected from a reference pathway through KEGG orthologs, so not all of it need apply to this organism.
Only part of this genome's gene assignments is listed here.

Reactions:
- Dimethylallyl diphosphate => Dimethylallyl phosphate. Dimethylallyl diphosphate + H2O <=> Dimethylallyl phosphate + Orthophosphate (R12896, EC 3.6.1.-). Catalysed by ADP-ribose diphosphatase: PYS61_04700.

This pathway is Riboflavin metabolism - Amygdalobacter indicium.
KEGG pathway aim00740
Class: Metabolism > Metabolism of cofactors and vitamins
